A KEGG organism pathway
Organism: Streptomyces lavendulae subsp. lavendulae (Prokaryotes > Bacteria > Actinomycetota > Streptomyces)
The steps and any description are KEGG's general ones. This genome's genes are matched to them by orthology.

Reaction sequence 1:
Step 1: Pyruvate => (S)-2-Acetolactate. (S)-2-Acetolactate + CO2 <=> 2 Pyruvate (R00226, EC 2.2.1.6). Catalysed by acetolactate synthase I/II/III large subunit: ilvB1 (SLAV_12195), ilvB2 (SLAV_24000); acetolactate synthase I/III small subunit: ilvH (SLAV_12190).
Step 2: (S)-2-Acetolactate <=> 3-Hydroxy-3-methyl-2-oxobutanoic acid (R05071, EC 1.1.1.86). Catalysed by ketol-acid reductoisomerase: ilvC (SLAV_12185).
Step 3: 3-Hydroxy-3-methyl-2-oxobutanoic acid <=> (R)-2,3-Dihydroxy-3-methylbutanoate. (R)-2,3-Dihydroxy-3-methylbutanoate + NADP+ <=> 3-Hydroxy-3-methyl-2-oxobutanoic acid + NADPH + H+ (R04440, EC 1.1.1.86). Catalysed by ketol-acid reductoisomerase: ilvC.
  Alternative to steps 2-3: (S)-2-Acetolactate => (R)-2,3-Dihydroxy-3-methylbutanoate. (R)-2,3-Dihydroxy-3-methylbutanoate + NADP+ <=> (S)-2-Acetolactate + NADPH + H+ (R04439, EC 1.1.1.86). Catalysed by ketol-acid reductoisomerase: ilvC.
Step 4: (R)-2,3-Dihydroxy-3-methylbutanoate => 3-Methyl-2-oxobutanoic acid. (R)-2,3-Dihydroxy-3-methylbutanoate <=> 3-Methyl-2-oxobutanoic acid + H2O (R04441, EC 4.2.1.9). Catalysed by dihydroxy-acid dehydratase: ilvD (SLAV_21380).
Step 5: 3-Methyl-2-oxobutanoic acid => L-Valine. L-Valine + 2-Oxoglutarate <=> 3-Methyl-2-oxobutanoic acid + L-Glutamate (R01214, EC 2.6.1.42). Catalysed by branched-chain amino acid aminotransferase: ilvE1 (SLAV_12095), ilvE2 (SLAV_29105), ilvE3 (SLAV_29760).
Step 6: New starting compound: 2-Oxobutanoate => (S)-2-Aceto-2-hydroxybutanoate. Pyruvate + 2-Oxobutanoate <=> (S)-2-Aceto-2-hydroxybutanoate + CO2 (R08648, EC 2.2.1.6). Catalysed by acetolactate synthase I/II/III large subunit: ilvB1, ilvB2; acetolactate synthase I/III small subunit: ilvH.
Step 7: (S)-2-Aceto-2-hydroxybutanoate <=> (R)-3-Hydroxy-3-methyl-2-oxopentanoate (R05069, EC 1.1.1.86). Catalysed by ketol-acid reductoisomerase: ilvC.
Step 8: (R)-3-Hydroxy-3-methyl-2-oxopentanoate <=> (R)-2,3-Dihydroxy-3-methylpentanoate. (R)-2,3-Dihydroxy-3-methylpentanoate + NADP+ <=> (R)-3-Hydroxy-3-methyl-2-oxopentanoate + NADPH + H+ (R05068, EC 1.1.1.86). Catalysed by ketol-acid reductoisomerase: ilvC.
Step 9: (R)-2,3-Dihydroxy-3-methylpentanoate => (S)-3-Methyl-2-oxopentanoic acid. (R)-2,3-Dihydroxy-3-methylpentanoate <=> (S)-3-Methyl-2-oxopentanoic acid + H2O (R05070, EC 4.2.1.9). Catalysed by dihydroxy-acid dehydratase: ilvD.
Step 10: (S)-3-Methyl-2-oxopentanoic acid => L-Isoleucine. L-Isoleucine + 2-Oxoglutarate <=> (S)-3-Methyl-2-oxopentanoic acid + L-Glutamate (R02199, EC 2.6.1.42). Catalysed by branched-chain amino acid aminotransferase: ilvE1, ilvE2, ilvE3.

Reaction sequence 2:
Step 1: 3-Methyl-2-oxobutanoic acid + Acetyl-CoA => alpha-Isopropylmalate. alpha-Isopropylmalate + CoA <=> Acetyl-CoA + 3-Methyl-2-oxobutanoic acid + H2O (R01213, EC 2.3.3.13). Catalysed by 2-isopropylmalate synthase: leuA1 (SLAV_12065), leuA2 (SLAV_24880).
Step 2: alpha-Isopropylmalate <=> (2R,3S)-3-Isopropylmalate. alpha-Isopropylmalate <=> 2-Isopropylmaleate + H2O (R03968, EC 4.2.1.33). Catalysed by 3-isopropylmalate/(R)-2-methylmalate dehydratase large subunit: leuC (SLAV_11930); 3-isopropylmalate/(R)-2-methylmalate dehydratase small subunit: leuD (SLAV_11925). Then: (2R,3S)-3-Isopropylmalate <=> 2-Isopropylmaleate + H2O (R04001, EC 4.2.1.33). Catalysed by 3-isopropylmalate/(R)-2-methylmalate dehydratase large subunit: leuC; 3-isopropylmalate/(R)-2-methylmalate dehydratase small subunit: leuD.
Step 3: (2R,3S)-3-Isopropylmalate => 4-Methyl-2-oxopentanoate. (2R,3S)-3-Isopropylmalate + NAD+ <=> (2S)-2-Isopropyl-3-oxosuccinate + NADH + H+ (R04426, EC 1.1.1.85). Catalysed by 3-isopropylmalate dehydrogenase: leuB (SLAV_12100). Then: 4-Methyl-2-oxopentanoate + CO2 <=> (2S)-2-Isopropyl-3-oxosuccinate (R01652). Non-enzymatic.

Reaction sequence 3 (genes listed for only part of it):
Step 1: Pyruvate => (R)-2-Methylmalate. Reaction R07399. No gene is listed for this step.
Step 2: (R)-2-Methylmalate => 2-Methylmaleate. (R)-2-Methylmalate <=> 2-Methylmaleate + H2O (R03896, EC 4.2.1.35). Catalysed by 3-isopropylmalate/(R)-2-methylmalate dehydratase large subunit: leuC; 3-isopropylmalate/(R)-2-methylmalate dehydratase small subunit: leuD.
Step 3: 2-Methylmaleate => D-erythro-3-Methylmalate. 2-Methylmaleate + H2O <=> D-erythro-3-Methylmalate (R03898, EC 4.2.1.35). Catalysed by 3-isopropylmalate/(R)-2-methylmalate dehydratase large subunit: leuC; 3-isopropylmalate/(R)-2-methylmalate dehydratase small subunit: leuD.
Step 4: D-erythro-3-Methylmalate => 2-Oxobutanoate. 2-Oxobutanoate + CO2 + NADH + H+ <=> D-erythro-3-Methylmalate + NAD+ (R00994, EC 1.1.1.85). Catalysed by 3-isopropylmalate dehydrogenase: leuB.

Further reactions:
  L-Threonine => 2-Oxobutanoate. L-Threonine <=> 2-Oxobutanoate + Ammonia (R00996, EC 4.3.1.19). Catalysed by threonine dehydratase: psdht (SLAV_06785), tdcB (SLAV_14790).
  3-Methyl-2-oxobutanoic acid <=> L-Valine. L-Valine + Pyruvate <=> 3-Methyl-2-oxobutanoic acid + L-Alanine (R01215, EC 2.6.1.66). Catalysed by alanine-synthesizing transaminase: alaA (SLAV_14675).
  L-Leucine <=> 4-Methyl-2-oxopentanoate. L-Leucine + 2-Oxoglutarate <=> 4-Methyl-2-oxopentanoate + L-Glutamate (R01090, EC 2.6.1.42). Catalysed by branched-chain amino acid aminotransferase: ilvE1, ilvE2, ilvE3.

This pathway is Valine, leucine and isoleucine biosynthesis - Streptomyces lavendulae subsp. lavendulae.
KEGG pathway slx00290
Class: Metabolism > Amino acid metabolism

Modules complete in this genome:
  Valine/isoleucine biosynthesis, pyruvate => valine / 2-oxobutanoate => isoleucine (M00019)
  Isoleucine biosynthesis, threonine => 2-oxobutanoate => isoleucine (M00570)
  Leucine biosynthesis, 2-oxoisovalerate => 2-oxoisocaproate (M00432)
